# Carbon fixation pathways in prokaryotes - Roseibium algicola
KEGG pathway lagg00720
Organism: Roseibium algicola (Prokaryotes > Bacteria > Alphaproteobacteria > Roseibium)
Genes are placed on KEGG's reference pathway by orthology. The organism may not use every step.
Class: Metabolism > Energy metabolism

Carbon fixation is an important pathway for autotrophs living in various environments. Plants and cyanobacteria fix CO2 as organic compounds using solar energy mainly by the reductive pentose phosphate cycle (also called Calvin cycle, Calvin-Benson cycle, or Calvin-Benson-Bassham cycle). There are, at least, five additional carbon fixation pathways known to exist in autotrophic bacteria and archaea, which differ in reducing compounds, energy source, and oxygen sensitivity of enzymes. (i) The reductive citric acid cycle (Arnon-Buchanan cycle) is found in microaerophiles and anaerobes, such as green sulfur bacteria. In one complete turn of this cycle, four molecules of CO2 are fixed by the enzymes that are sensitive to oxygen, resulting in the production of one molecule of oxaloacetate, which is itself an intermediate of the cycle. (ii) The reductive acetyl-CoA pathway (Wood-Ljungdahl pathway) is found in strictly anaerobic bacteria and archaea (Proteobacteria, Planctomycetes, Spirochaetes, and Euryarchaeota), some of which are methane-forming. A bifunctional enzyme, carbon monoxide dehydrogenase/acetyl-CoA synthase, catalyzes the reactions from CO2 to CO and from CO2 to a methyl group, and then to generate acetyl-CoA. (iii) The 3-hydroxypropionate bicycle is found in some green non-sulphur bacteria of the family Chloroflexaceae. In one complete turn of this bicycle, three molecules of bicarbonate are converted into one molecule of pyruvate. In addition, this bicycle provides the secondary benefit of useful intermediates for biosynthesis: acetyl-CoA, glyoxylate, and succinyl-CoA. (iv) The hydroxypropionate-hydroxybutyrate cycle is found in aerobic Crenarchaeota, Acidianus, Metallosphaera, and Sulfolobales. Some of the intermediates and the carboxylation reactions are the same as in the 3-hydroxypropionate bicycle. One complete turn of this cycle generates two molecules of acetyl-CoA, one of which is reutilized in the the cycle and the other is removed for cell material biosynthesis. (v) The dicarboxylate-hydroxybutyrate cycle was named after its intermediates: succinate (a kind of dicarboxylate) and hydroxybutyrate. This cycle has been found only in Ignicoccus hospitals, a strictly anaerobic hyperthermophilic archaea. Recent genome study suggests that this cycle may exist in Desulfurococcales (to which Ignicoccus belongs) and Thermoproteales (a taxon close to the origin of archaea). The first half of the cycle, from acetyl-CoA to succinate-CoA, corresponds to the reductive citric acid cycle and the latter half of the cycle, from succinate-CoA to two molecules of acetyl-CoA, corresponds to the hydroxypropionate-hydroxybutyrate cycle.

## 3-Hydroxypropionate bi-cycle (module M00376, partly present)
Step 1: Acetyl-CoA => Malonyl-CoA. ATP + Acetyl-CoA + HCO3- <=> ADP + Orthophosphate + Malonyl-CoA (R00742, EC 6.4.1.2). Catalysed by acetyl-CoA carboxylase, biotin carboxylase subunit: B0E33_25305; acetyl-CoA carboxylase carboxyl transferase subunit alpha: B0E33_14075; acetyl-CoA carboxylase carboxyl transferase subunit beta: B0E33_12195; acetyl-CoA carboxylase biotin carboxyl carrier protein: B0E33_25310.
Step 2: Malonyl-CoA => 3-Oxopropanoate. Reaction R00740. No gene is listed for this step.
Step 3: 3-Oxopropanoate => 3-Hydroxypropanoate. Reaction R09289. No gene is listed for this step.
Step 4: 3-Hydroxypropanoate => 3-Hydroxypropionyl-CoA. Reaction R09286. No gene is listed for this step.
Step 5: 3-Hydroxypropionyl-CoA => Propenoyl-CoA. Reaction R03045. No gene is listed for this step.
Step 6: Propenoyl-CoA => Propanoyl-CoA. Reaction R00919. No gene is listed for this step.
Step 7: Propanoyl-CoA => (S)-Methylmalonyl-CoA. Reaction R01859. No gene is listed for this step.
Step 8: (S)-Methylmalonyl-CoA => (R)-Methylmalonyl-CoA. (R)-Methylmalonyl-CoA <=> (S)-Methylmalonyl-CoA (R02765, EC 5.1.99.1). Catalysed by methylmalonyl-CoA/ethylmalonyl-CoA epimerase: B0E33_25570.
Step 9: (R)-Methylmalonyl-CoA <=> Succinyl-CoA (R00833, EC 5.4.99.2). Catalysed by methylmalonyl-CoA mutase: B0E33_23585, B0E33_23590.
Step 10: Succinyl-CoA => Succinate. Reaction R00406. No gene is listed for this step.
Step 11: Succinate <=> Fumarate. Quinone + Succinate <=> Hydroquinone + Fumarate (R02164, EC 1.3.5.1). Catalysed by succinate dehydrogenase flavoprotein subunit: B0E33_09160; succinate dehydrogenase iron-sulfur subunit: B0E33_09150; succinate dehydrogenase cytochrome b subunit: B0E33_09170; succinate dehydrogenase membrane anchor subunit: B0E33_09165.
Step 12: Fumarate <=> (S)-Malate. (S)-Malate <=> Fumarate + H2O (R01082, EC 4.2.1.2). Catalysed by fumarate hydratase, class I: B0E33_28080; fumarate hydratase, class II: B0E33_25770.
Step 13: (S)-Malate => L-Malyl-CoA. Reaction R00406. No gene is listed for this step.
Step 14: L-Malyl-CoA <=> Acetyl-CoA + Glyoxylate (R00473, EC 4.1.3.24). Catalysed by malyl-CoA/(S)-citramalyl-CoA lyase: B0E33_26575.
Step 15: From the product of step 6: Propanoyl-CoA => L-erythro-3-Methylmalyl-CoA. Propanoyl-CoA + Glyoxylate <=> L-erythro-3-Methylmalyl-CoA (R00934, EC 4.1.3.24). Catalysed by malyl-CoA/(S)-citramalyl-CoA lyase: B0E33_26575.
Step 16: L-erythro-3-Methylmalyl-CoA => 2-Methylfumaryl-CoA. L-erythro-3-Methylmalyl-CoA <=> 2-Methylfumaryl-CoA + H2O (R05076, EC 4.2.1.148). Catalysed by 2-methylfumaryl-CoA hydratase: B0E33_14110.
Step 17: 2-Methylfumaryl-CoA => 3-Methylfumaryl-CoA. Reaction R09283. No gene is listed for this step.
Step 18: 3-Methylfumaryl-CoA => (3S)-Citramalyl-CoA. 3-Methylfumaryl-CoA + H2O <=> (3S)-Citramalyl-CoA (R09282, EC 4.2.1.153). Catalysed by 3-methylfumaryl-CoA hydratase: B0E33_22425.
Step 19: (3S)-Citramalyl-CoA <=> Acetyl-CoA + Pyruvate (R00237, EC 4.1.3.25). Catalysed by malyl-CoA/(S)-citramalyl-CoA lyase: B0E33_26575.

## Reductive citrate cycle (Arnon-Buchanan cycle) (module M00173, partly present)
Step 1: Acetyl-CoA => Pyruvate. Reaction R01196 or R10866. No gene is listed for this step.
Step 2: Pyruvate => Phosphoenolpyruvate. ATP + Pyruvate + Orthophosphate <=> AMP + Phosphoenolpyruvate + Diphosphate (R00206, EC 2.7.9.1). Catalysed by pyruvate, orthophosphate dikinase: B0E33_23960.
Step 3: Phosphoenolpyruvate => Oxaloacetate. Reaction R00345. No gene is listed for this step.
Alternative to steps 2-3: Pyruvate => Oxaloacetate. ATP + Pyruvate + HCO3- <=> ADP + Orthophosphate + Oxaloacetate (R00344, EC 6.4.1.1). Catalysed by pyruvate carboxylase: B0E33_13165.
Step 4: Oxaloacetate => (S)-Malate. (S)-Malate + NAD+ <=> Oxaloacetate + NADH + H+ (R00342, EC 1.1.1.37). Catalysed by malate dehydrogenase: B0E33_09070.
Step 5: (S)-Malate <=> Fumarate. Reaction R01082 (B0E33_28080, B0E33_25770), as in step 12 of module M00376.
Step 6: Fumarate <=> Succinate. Reaction R02164 (B0E33_09160, B0E33_09150, B0E33_09170, B0E33_09165), as in step 11 of module M00376.
Step 7: Succinate => Succinyl-CoA. ATP + Succinate + CoA <=> ADP + Orthophosphate + Succinyl-CoA (R00405, EC 6.2.1.5). Catalysed by succinyl-CoA synthetase alpha subunit: B0E33_09060; succinyl-CoA synthetase beta subunit: B0E33_09065.
Step 8: Succinyl-CoA => 2-Oxoglutarate. Reaction R01197. No gene is listed for this step.
Step 9: 2-Oxoglutarate => Isocitrate. Isocitrate + NADP+ <=> 2-Oxoglutarate + CO2 + NADPH + H+ (R00267, EC 1.1.1.42). Catalysed by isocitrate dehydrogenase: B0E33_22795, B0E33_22870.
Step 10: Isocitrate => cis-Aconitate. Isocitrate <=> cis-Aconitate + H2O (R01900, EC 4.2.1.3). Catalysed by aconitate hydratase: B0E33_13800; aconitate hydratase 2 / 2-methylisocitrate dehydratase: B0E33_13805.
Step 11: cis-Aconitate => Citrate. Citrate <=> cis-Aconitate + H2O (R01325, EC 4.2.1.3). Catalysed by aconitate hydratase: B0E33_13800; aconitate hydratase 2 / 2-methylisocitrate dehydratase: B0E33_13805.
Step 12: Citrate => (3S)-Citryl-CoA. Reaction R01322. No gene is listed for this step.
Step 13: (3S)-Citryl-CoA => Oxaloacetate + Acetyl-CoA. Reaction R00354. No gene is listed for this step.

## Further reactions
Acetoacetyl-CoA => Acetyl-CoA. 2 Acetyl-CoA <=> CoA + Acetoacetyl-CoA (R00238, EC 2.3.1.9). Catalysed by acetyl-CoA C-acetyltransferase: B0E33_05195, B0E33_07320, B0E33_09830, B0E33_11535, B0E33_13015, B0E33_29275.
Formate + Tetrahydrofolate => 10-Formyltetrahydrofolate. Tetrahydrofolate + Formate + ATP <=> ADP + Orthophosphate + 10-Formyltetrahydrofolate (R00943, EC 6.3.4.3). Catalysed by formate--tetrahydrofolate ligase: B0E33_01140.
10-Formyltetrahydrofolate => 5,10-Methenyltetrahydrofolate. 5,10-Methenyltetrahydrofolate + H2O <=> 10-Formyltetrahydrofolate + H+ (R01655, EC 3.5.4.9). Catalysed by methylenetetrahydrofolate dehydrogenase (NADP+) / methenyltetrahydrofolate cyclohydrolase: B0E33_28020.
5,10-Methenyltetrahydrofolate => 5,10-Methylenetetrahydrofolate. 5,10-Methylenetetrahydrofolate + NADP+ <=> 5,10-Methenyltetrahydrofolate + NADPH (R01220, EC 1.5.1.5). Catalysed by methylenetetrahydrofolate dehydrogenase (NADP+) / methenyltetrahydrofolate cyclohydrolase: B0E33_28020.
5,10-Methylenetetrahydrofolate => 5-Methyltetrahydrofolate. 5-Methyltetrahydrofolate + NAD+ <=> 5,10-Methylenetetrahydrofolate + NADH + H+ (R07168, EC 1.5.1.54). Catalysed by methylenetetrahydrofolate reductase (NADH): B0E33_01170, B0E33_23285.
Acetyl phosphate <=> Acetate. ATP + Acetate <=> ADP + Acetyl phosphate (R00315, EC 2.7.2.1). Catalysed by acetate kinase: B0E33_07855.
Acetate => Acetyl-CoA. ATP + Acetate + CoA <=> AMP + Diphosphate + Acetyl-CoA (R00235, EC 6.2.1.1). Catalysed by acetyl-CoA synthetase: B0E33_09805, B0E33_12485, B0E33_14000, B0E33_14570.
